MapMan bin: External stimuli response > salinity > SOS (Salt Overly Sensitive) signalling pathway > SOS3-SOS2 signalling
Species: Arabidopsis thaliana
Database: MapMan bin assignment (PLAZA 5.0)
Identifier: 26.6.1.1
Parent bin: External stimuli response > salinity > SOS (Salt Overly Sensitive) signalling pathway
Child terms with annotated genes: External stimuli response > salinity > SOS (Salt Overly Sensitive) signalling pathway > SOS3-SOS2 signalling > calcium-dependent SOS2 activator (SOS3) (1); External stimuli response > salinity > SOS (Salt Overly Sensitive) signalling pathway > SOS3-SOS2 signalling > protein kinase (SOS2) (2); External stimuli response > salinity > SOS (Salt Overly Sensitive) signalling pathway > SOS3-SOS2 signalling > calcium-dependent regulatory protein (SCaBP8/CBL10) (1)

External stimuli response > salinity > SOS (Salt Overly Sensitive) signalling pathway > SOS3-SOS2 signalling > calcium-dependent SOS2 activator (SOS3) (1):
SOS3

External stimuli response > salinity > SOS (Salt Overly Sensitive) signalling pathway > SOS3-SOS2 signalling > protein kinase (SOS2) (2):
- CIPK8 (CBL-interacting protein kinase 8)
- SOS2 (Protein kinase superfamily protein)

External stimuli response > salinity > SOS (Salt Overly Sensitive) signalling pathway > SOS3-SOS2 signalling > calcium-dependent regulatory protein (SCaBP8/CBL10) (1):
CBL10
